Organism: Fusarium euwallaceae. Proteins placed by automatic annotation (unreviewed entries).

Sub-pathway: 2-hydroxy-3-oxobutyl phosphate from D-ribulose 5-phosphate
Step 1 of 1: 3,4-dihydroxy-2-butanone-4-phosphate synthase (EC 4.1.99.12). Genes: BHE90_012395 (A0A430LBU6)
  D-ribulose 5-phosphate = (2S)-2-hydroxy-3-oxobutyl phosphate + formate + H(+) [RHEA:18457]

Sub-pathway: riboflavin from 2-hydroxy-3-oxobutyl phosphate and 5-amino-6-(D-ribitylamino)uracil
Step 1 of 2: 6,7-dimethyl-8-ribityllumazine synthase (EC 2.5.1.78). Genes: BHE90_006737 (A0A430LSU2)
  (2S)-2-hydroxy-3-oxobutyl phosphate + 5-amino-6-(D-ribitylamino)uracil = 6,7-dimethyl-8-(1-D-ribityl)lumazine + phosphate + 2 H2O + H(+) [RHEA:26152]

Pathway: riboflavin biosynthesis (cofactor biosynthesis) in Fusarium euwallaceae.
